A KEGG organism pathway
Organism: Halovivax ruber (Prokaryotes > Archaea > Methanobacteriota > Halovivax)
The steps and any description are KEGG's general ones. This genome's genes are matched to them by orthology.

Reaction sequence 1:
1. L-Aspartate => Iminoaspartate. L-Aspartate + Oxygen <=> Iminoaspartate + Hydrogen peroxide (R00481, EC 1.4.3.16). Catalysed by L-aspartate oxidase: Halru_1259.
2. Iminoaspartate => Quinolinate. Quinolinate + 2 H2O + Orthophosphate <=> Iminoaspartate + Glycerone phosphate (R04292, EC 2.5.1.72). Catalysed by quinolinate synthase: Halru_1258.
3. Quinolinate => Nicotinate D-ribonucleotide. Nicotinate D-ribonucleotide + Diphosphate + CO2 <=> Quinolinate + 5-Phospho-alpha-D-ribose 1-diphosphate (R03348, EC 2.4.2.19). Catalysed by nicotinate-nucleotide pyrophosphorylase (carboxylating): Halru_1261.
4. Nicotinate D-ribonucleotide <=> Deamino-NAD+. ATP + Nicotinate D-ribonucleotide <=> Diphosphate + Deamino-NAD+ (R03005, EC 2.7.7.1). Catalysed by nicotinamide-nucleotide adenylyltransferase: Halru_2294.
5. Deamino-NAD+ => NAD+. ATP + Deamino-NAD+ + Ammonia <=> AMP + Diphosphate + NAD+ (R00189, EC 6.3.1.5). Catalysed by NAD+ synthase: Halru_0521.

Further reactions:
* Succinate semialdehyde => Succinate. Succinate semialdehyde + NAD+ + H2O <=> Succinate + NADH + H+ (R00713, EC 1.2.1.16). Catalysed by succinate-semialdehyde dehydrogenase / glutarate-semialdehyde dehydrogenase: Halru_0382, Halru_2129.
* Succinate semialdehyde => Succinate. Succinate semialdehyde + NADP+ + H2O <=> Succinate + NADPH + H+ (R00714, EC 1.2.1.16, 1.2.1.79). Catalysed by succinate-semialdehyde dehydrogenase / glutarate-semialdehyde dehydrogenase: Halru_0382, Halru_2129.
* Nicotinate D-ribonucleotide <=> Nicotinate. Nicotinate D-ribonucleotide + Diphosphate + ADP + Orthophosphate <=> Nicotinate + 5-Phospho-alpha-D-ribose 1-diphosphate + ATP + H2O + H+ (R01724, EC 6.3.4.21). Catalysed by nicotinate phosphoribosyltransferase: Halru_0121.
* Nicotinate D-ribonucleotide => Nicotinate D-ribonucleoside. Nicotinate D-ribonucleotide + H2O <=> Nicotinate D-ribonucleoside + Orthophosphate (R03346, EC 3.1.3.5). Catalysed by 5'/3'-nucleotidase: Halru_0850; 5'-nucleotidase / UDP-sugar diphosphatase: Halru_0516.
* Nicotinamide D-ribonucleotide <=> NAD+. ATP + Nicotinamide D-ribonucleotide <=> Diphosphate + NAD+ (R00137, EC 2.7.7.1). Catalysed by nicotinamide-nucleotide adenylyltransferase: Halru_2294.
* NAD+ => NADP+. ATP + NAD+ <=> ADP + NADP+ (R00104, EC 2.7.1.23). Catalysed by NAD+ kinase: Halru_0779, Halru_1146.
* Nicotinamide D-ribonucleotide => Nicotinate D-ribonucleotide. Nicotinamide D-ribonucleotide + H2O <=> Nicotinate D-ribonucleotide + Ammonia (R02322, EC 3.5.1.42). Catalysed by nicotinamide-nucleotide amidase: Halru_2273.
* Nicotinamide D-ribonucleotide => Nicotinamide-beta-riboside. Nicotinamide D-ribonucleotide + H2O <=> Nicotinamide-beta-riboside + Orthophosphate (R02323, EC 3.1.3.5). Catalysed by 5'/3'-nucleotidase: Halru_0850; 5'-nucleotidase / UDP-sugar diphosphatase: Halru_0516.

Name of this pathway: Nicotinate and nicotinamide metabolism - Halovivax ruber
KEGG pathway hru00760
Class: Metabolism > Metabolism of cofactors and vitamins
